Polypeptide chain elongation in Flavobacterium arcticum

Class: Protein biosynthesis. Proteins placed by automatic annotation (unreviewed entries).

Other members. Genes: efp (DVK85_10280, A0A345HDE0)
